EMBL GEMs Ehrlichia minasensis UFMG EV: Oxidative Phosphorylation
Organism: Ehrlichia minasensis UFMG EV
6 reactions and 8 genes.
The model file names no subsystems; reactions are grouped by the subsystem or pathway that their identifiers have in BiGG, VMH, KEGG or MetaCyc, so a group may be only a fragment of its pathway.

1. Formate Dehydrogenase (menaquinone-8) (periplasm) (FDH5pp_1), EC 1.2.2.1
   2 H+ [cytosol] + Menaquinone 8 [cytosol] + Formate [periplasm] => CO2 [cytosol] + Menaquinol 8 [cytosol] + H+ [periplasm]

2. NADPH Quinone Reductase (Ubiquinone-8) (NADPHQR2)
   H+ + NADPH + Ubiquinone-8 => NADP+ + Ubiquinol-8  (cytosol)
   Genes: WP_045171253.1

3. Thioredoxin reductase (NADPH) (TRDR), EC 1.8.1.9
   H+ + NADPH + Oxidized thioredoxin => NADP+ + Reduced thioredoxin  (cytosol)
   Genes: WP_045170913.1 or WP_045171445.1 or WP_045171514.1 or (WP_045170913.1 and WP_045171445.1)

4. Thiosulfate Dehydrogenase ubiquinone 8  periplasm (TSULDHpp3)
   Ubiquinol-8 [cytosol] + 2 H+ [periplasm] + Thiosulfate [periplasm] => 2 H+ [cytosol] + Ubiquinone-8 [cytosol] + Hydrogen sulfide [periplasm] + Sulfite [periplasm]

5. CYO1b
   0.5 O2 + 2 Ferrocytochrome c C42H53FeN8O6S2 => H2O + 2 Ferricytochrome c  (cytosol)
   Genes: WP_045170736.1 and WP_045170872.1 and WP_045170873.1 and WP_045171215.1

6. CYO1 KT (CYO1_KT)
   2 H+ [cytosol] + Ubiquinol-8 [cytosol] + 2 Ferricytochrome c [cytosol] => Ubiquinone-8 [cytosol] + 2 H+ [periplasm] + 2 Ferrocytochrome c C42H53FeN8O6S2 [cytosol]